A KEGG organism pathway
Organism: Streptococcus pantholopis (Prokaryotes > Bacteria > Bacilli > Streptococcus)
Derived from the reference map by orthology, which does not show that the pathway is active here.

Reactions
* UDP-N-acetyl-alpha-D-glucosamine => UDP-N-acetyl-3-(1-carboxyvinyl)-D-glucosamine. Phosphoenolpyruvate + UDP-N-acetyl-alpha-D-glucosamine <=> UDP-N-acetyl-3-(1-carboxyvinyl)-D-glucosamine + Orthophosphate (R00660, EC 2.5.1.7). Catalysed by UDP-N-acetylglucosamine 1-carboxyvinyltransferase: A0O21_06025, A0O21_06145.
* UDP-N-acetyl-3-(1-carboxyvinyl)-D-glucosamine => UDP-N-acetylmuramate. UDP-N-acetylmuramate + NAD+ <=> UDP-N-acetyl-3-(1-carboxyvinyl)-D-glucosamine + NADH + H+ (R03191, EC 1.3.1.98). Catalysed by UDP-N-acetylmuramate dehydrogenase: murB (A0O21_03995).
* UDP-N-acetylmuramate => UDP-N-acetylmuramoyl-L-alanine. ATP + UDP-N-acetylmuramate + L-Alanine <=> ADP + Orthophosphate + UDP-N-acetylmuramoyl-L-alanine (R03193, EC 6.3.2.8). Catalysed by UDP-N-acetylmuramate--alanine ligase: A0O21_01190.
* UDP-N-acetylmuramoyl-L-alanine => UDP-N-acetylmuramoyl-L-alanyl-D-glutamate. ATP + UDP-N-acetylmuramoyl-L-alanine + D-Glutamate <=> ADP + Orthophosphate + UDP-N-acetylmuramoyl-L-alanyl-D-glutamate (R02783, EC 6.3.2.9). Catalysed by UDP-N-acetylmuramoylalanine--D-glutamate ligase: murD (A0O21_06750).
* UDP-N-acetylmuramoyl-L-alanyl-D-glutamate => UDP-N-acetylmuramoyl-L-alanyl-gamma-D-glutamyl-L-lysine. ATP + UDP-N-acetylmuramoyl-L-alanyl-D-glutamate + L-Lysine <=> ADP + Orthophosphate + UDP-N-acetylmuramoyl-L-alanyl-gamma-D-glutamyl-L-lysine (R02786, EC 6.3.2.7). Catalysed by UDP-N-acetylmuramoyl-L-alanyl-D-glutamate-L-lysine ligase: A0O21_01685.
* UDP-N-acetylmuramoyl-L-alanyl-gamma-D-glutamyl-L-lysine + D-Alanyl-D-alanine => UDPMurNAc(oyl-L-Ala-D-gamma-Glu-L-Lys-D-Ala-D-Ala). ATP + UDP-N-acetylmuramoyl-L-alanyl-gamma-D-glutamyl-L-lysine + D-Alanyl-D-alanine <=> ADP + Orthophosphate + UDPMurNAc(oyl-L-Ala-D-gamma-Glu-L-Lys-D-Ala-D-Ala) (R04573, EC 6.3.2.10). Catalysed by UDP-N-acetylmuramoyl-tripeptide--D-alanyl-D-alanine ligase: A0O21_06550.
* UDPMurNAc(oyl-L-Ala-D-gamma-Glu-L-Lys-D-Ala-D-Ala) + di-trans,poly-cis-Undecaprenyl phosphate => MurAc(oyl-L-Ala-D-gamma-Glu-L-Lys-D-Ala-D-Ala)-diphospho-undecaprenol. UDPMurNAc(oyl-L-Ala-D-gamma-Glu-L-Lys-D-Ala-D-Ala) + di-trans,poly-cis-Undecaprenyl phosphate <=> UMP + MurAc(oyl-L-Ala-D-gamma-Glu-L-Lys-D-Ala-D-Ala)-diphospho-undecaprenol (R05629, EC 2.7.8.13). Catalysed by phospho-N-acetylmuramoyl-pentapeptide-transferase: A0O21_01540.
* MurAc(oyl-L-Ala-D-gamma-Glu-L-Lys-D-Ala-D-Ala)-diphospho-undecaprenol => Undecaprenyl-diphospho-N-acetylmuramoyl-(N-acetylglucosamine)-L-alanyl-gamma-D-glutamyl-L-lysyl-D-alanyl-D-alanine. MurAc(oyl-L-Ala-D-gamma-Glu-L-Lys-D-Ala-D-Ala)-diphospho-undecaprenol + UDP-N-acetyl-alpha-D-glucosamine <=> Undecaprenyl-diphospho-N-acetylmuramoyl-(N-acetylglucosamine)-L-alanyl-gamma-D-glutamyl-L-lysyl-D-alanyl-D-alanine + UDP (R05662, EC 2.4.1.227). Catalysed by UDP-N-acetylglucosamine--N-acetylmuramyl-(pentapeptide) pyrophosphoryl-undecaprenol N-acetylglucosamine transferase: A0O21_06745.
* Undecaprenyl-diphospho-N-acetylmuramoyl-(N-acetylglucosamine)-L-alanyl-gamma-D-glutamyl-L-lysyl-D-alanyl-D-alanine => Undecaprenyl-diphospho-N-acetylmuramoyl-(N-acetylglucosamine)-L-alanyl-D-isoglutaminyl-L-lysyl-D-alanyl-D-alanine. ATP + Undecaprenyl-diphospho-N-acetylmuramoyl-(N-acetylglucosamine)-L-alanyl-gamma-D-glutamyl-L-lysyl-D-alanyl-D-alanine + Ammonia <=> ADP + Orthophosphate + Undecaprenyl-diphospho-N-acetylmuramoyl-(N-acetylglucosamine)-L-alanyl-D-isoglutaminyl-L-lysyl-D-alanyl-D-alanine (R05030, EC 6.3.5.13). Catalysed by lipid II isoglutaminyl synthase (glutamine-hydrolysing): A0O21_05710; lipid II isoglutaminyl synthase (glutamine-hydrolysing): A0O21_05705.
* Undecaprenyl-diphospho-N-acetylmuramoyl-(N-acetylglucosamine)-L-alanyl-gamma-D-glutamyl-L-lysyl-D-alanyl-D-alanine => Undecaprenyl-diphospho-N-acetylmuramoyl-(N-acetylglucosamine)-L-alanyl-gamma-D-glutamyl-L-lysyl-(L-alanyl)-D-alanyl-D-alanine. L-Alanyl-tRNA + Undecaprenyl-diphospho-N-acetylmuramoyl-(N-acetylglucosamine)-L-alanyl-gamma-D-glutamyl-L-lysyl-D-alanyl-D-alanine <=> tRNA(Ala) + Undecaprenyl-diphospho-N-acetylmuramoyl-(N-acetylglucosamine)-L-alanyl-gamma-D-glutamyl-L-lysyl-(L-alanyl)-D-alanyl-D-alanine (R08779, EC 2.3.2.10). Catalysed by serine/alanine adding enzyme: A0O21_02760.
* Undecaprenyl-diphospho-N-acetylmuramoyl-(N-acetylglucosamine)-L-alanyl-gamma-D-glutamyl-L-lysyl-(L-alanyl)-D-alanyl-D-alanine => Undecaprenyl-diphospho-N-acetylmuramoyl-(N-acetylglucosamine)-L-alanyl-gamma-D-glutamyl-L-lysyl-(L-alanyl-L-alanyl)-D-alanyl-D-alanine. L-Alanyl-tRNA + Undecaprenyl-diphospho-N-acetylmuramoyl-(N-acetylglucosamine)-L-alanyl-gamma-D-glutamyl-L-lysyl-(L-alanyl)-D-alanyl-D-alanine <=> tRNA(Ala) + Undecaprenyl-diphospho-N-acetylmuramoyl-(N-acetylglucosamine)-L-alanyl-gamma-D-glutamyl-L-lysyl-(L-alanyl-L-alanyl)-D-alanyl-D-alanine (R08780, EC 2.3.2.-). Catalysed by alanine adding enzyme: A0O21_02755.
* UDP-N-acetylmuramoyl-L-alanyl-gamma-D-glutamyl-meso-2,6-diaminopimelate + D-Alanyl-D-alanine => UDP-N-acetylmuramoyl-L-alanyl-D-glutamyl-6-carboxy-L-lysyl-D-alanyl-D-alanine. ATP + UDP-N-acetylmuramoyl-L-alanyl-gamma-D-glutamyl-meso-2,6-diaminopimelate + D-Alanyl-D-alanine <=> ADP + Orthophosphate + UDP-N-acetylmuramoyl-L-alanyl-D-glutamyl-6-carboxy-L-lysyl-D-alanyl-D-alanine (R04617, EC 6.3.2.10). Catalysed by UDP-N-acetylmuramoyl-tripeptide--D-alanyl-D-alanine ligase: A0O21_06550.
* UDP-N-acetylmuramoyl-L-alanyl-D-glutamyl-6-carboxy-L-lysyl-D-alanyl-D-alanine + di-trans,poly-cis-Undecaprenyl phosphate => Undecaprenyl-diphospho-N-acetylmuramoyl-L-alanyl-D-glutamyl-meso-2,6-diaminopimeloyl-D-alanyl-D-alanine. UDP-N-acetylmuramoyl-L-alanyl-D-glutamyl-6-carboxy-L-lysyl-D-alanyl-D-alanine + di-trans,poly-cis-Undecaprenyl phosphate <=> UMP + Undecaprenyl-diphospho-N-acetylmuramoyl-L-alanyl-D-glutamyl-meso-2,6-diaminopimeloyl-D-alanyl-D-alanine (R05630, EC 2.7.8.13). Catalysed by phospho-N-acetylmuramoyl-pentapeptide-transferase: A0O21_01540.
* Undecaprenyl-diphospho-N-acetylmuramoyl-L-alanyl-D-glutamyl-meso-2,6-diaminopimeloyl-D-alanyl-D-alanine => Undecaprenyl-diphospho-N-acetylmuramoyl-(N-acetylglucosamine)-L-alanyl-D-glutamyl-meso-2,6-diaminopimeloyl-D-alanyl-D-alanine. Undecaprenyl-diphospho-N-acetylmuramoyl-L-alanyl-D-glutamyl-meso-2,6-diaminopimeloyl-D-alanyl-D-alanine + UDP-N-acetyl-alpha-D-glucosamine <=> Undecaprenyl-diphospho-N-acetylmuramoyl-(N-acetylglucosamine)-L-alanyl-D-glutamyl-meso-2,6-diaminopimeloyl-D-alanyl-D-alanine + UDP (R05032, EC 2.4.1.227). Catalysed by UDP-N-acetylglucosamine--N-acetylmuramyl-(pentapeptide) pyrophosphoryl-undecaprenol N-acetylglucosamine transferase: A0O21_06745.
* UDP-N-acetyl-3-(1-carboxyvinyl)-D-glucosamine => UDP-N-acetylmuramate. UDP-N-acetylmuramate + NADP+ <=> UDP-N-acetyl-3-(1-carboxyvinyl)-D-glucosamine + NADPH + H+ (R03192, EC 1.3.1.98). Catalysed by UDP-N-acetylmuramate dehydrogenase: murB.
* D-Alanine <=> D-Alanyl-D-alanine. ATP + 2 D-Alanine <=> ADP + Orthophosphate + D-Alanyl-D-alanine (R01150, EC 6.3.2.4). Catalysed by D-alanine-D-alanine ligase: A0O21_06555.
* di-trans,poly-cis-Undecaprenol => di-trans,poly-cis-Undecaprenyl phosphate. ATP + di-trans,poly-cis-Undecaprenol <=> ADP + di-trans,poly-cis-Undecaprenyl phosphate (R05626, EC 2.7.1.66). Catalysed by undecaprenol kinase: A0O21_02290.
* trans,trans-Farnesyl diphosphate => di-trans,poly-cis-Undecaprenyl diphosphate. trans,trans-Farnesyl diphosphate + 8 Isopentenyl diphosphate <=> di-trans,poly-cis-Undecaprenyl diphosphate + 8 Diphosphate (R06447, EC 2.5.1.31). Catalysed by undecaprenyl diphosphate synthase: A0O21_08075.
* di-trans,poly-cis-Undecaprenyl diphosphate => di-trans,poly-cis-Undecaprenyl phosphate. di-trans,poly-cis-Undecaprenyl diphosphate + H2O <=> di-trans,poly-cis-Undecaprenyl phosphate + Orthophosphate (R05627, EC 3.6.1.27). Catalysed by undecaprenyl-diphosphatase: A0O21_07695.

Other genes on the map
* A0O21_07285: penicillin-binding protein [K05366; EC 2.4.99.28, 3.4.16.4]
* A0O21_02725: cell division protein FtsW [K03588; EC 2.4.99.28]
* A0O21_03090: rod shape-determining protein RodA [K05837; EC 2.4.99.28]
* A0O21_07625: peptidase M15 [K07258; EC 3.4.16.4]
* A0O21_07910: D-alanyl-D-alanine carboxypeptidase [K07260; EC 3.4.17.14]
* A0O21_10320: transglycosylase [K03693]
* A0O21_06570: penicillin-binding protein [K00687]
* A0O21_01535: penicillin-binding protein [K12556]
* A0O21_01565: hypothetical protein

The pathway described above: Peptidoglycan biosynthesis - Streptococcus pantholopis
KEGG pathway spat00550
Class: Metabolism > Glycan biosynthesis and metabolism
